A KEGG organism pathway
Organism: Nocardioides panacis (Prokaryotes > Bacteria > Actinomycetota > Nocardioides)
Derived from the reference map by orthology, which does not show that the pathway is active here.

Reactions:
- Dolichyl phosphate D-mannose + [Protein]-L-serine => (Man)1 (Ser/Thr)1. Dolichyl phosphate D-mannose + [Protein]-L-serine <=> Dolichyl phosphate + G13027 (R07620, EC 2.4.1.109). Catalysed by dolichyl-phosphate-mannose-protein mannosyltransferase: KRR39_00225.

Name of this pathway: Mannose type O-glycan biosynthesis - Nocardioides panacis
KEGG pathway nps00515
Class: Metabolism > Glycan biosynthesis and metabolism
